UDP-N-acetyl-alpha-D-glucosamine biosynthesis in Streptomyces paludis

Class: Nucleotide-sugar biosynthesis. Proteins placed by automatic annotation (unreviewed entries).

Sub-pathway: UDP-N-acetyl-alpha-D-glucosamine from N-acetyl-alpha-D-glucosamine 1-phosphate
Step 1 of 1: UDP-N-acetylglucosamine diphosphorylase (EC 2.7.7.23); glucosamine-1-phosphate N-acetyltransferase (EC 2.3.1.157). Genes: glmU (DVK44_20875, A0A345HSM1)
  N-acetyl-alpha-D-glucosamine 1-phosphate + UTP + H(+) = UDP-N-acetyl-alpha-D-glucosamine + diphosphate [RHEA:13509]
  alpha-D-glucosamine 1-phosphate + acetyl-CoA = N-acetyl-alpha-D-glucosamine 1-phosphate + CoA + H(+) [RHEA:13725]
